A KEGG organism pathway
Organism: Brucella ceti TE28753-12 (Prokaryotes > Bacteria > Alphaproteobacteria > Brucella)
The steps and any description are KEGG's general ones. This genome's genes are matched to them by orthology.
Only part of this genome's gene assignments is listed here.

Interactions and regulation (reference wiring, genes placed by orthology):
- Key: -> activation, -| inhibition, => induced expression, =| repressed expression, --- binding, -+- dissociation, ..> indirect effect, -/- lost interaction, ... state change.
- fliG ..> motA
- D-Ribose -> V568_101591 [rbsB]/V568_200336 [rbsB]
- Dipeptide -> V568_100479 [dppA]

Genes:
- fliG (V568_201247): flagellar motor switch protein FliG [K02410]
- motA (V568_201243): chemotaxis protein MotA [K02556]
- V568_101591: ribose transport system substrate-binding protein [K10439]
- V568_200336: ribose transport system substrate-binding protein [K10439]
- V568_100479: dipeptide transport system substrate-binding protein [K12368]

This pathway is Bacterial chemotaxis - Brucella ceti TE28753-12.
KEGG pathway bcee02030
Class: Cellular Processes > Cell motility
